Asparagine biosynthesis in Roseimaritima ulvae UC8

Genome GCF_008065135.1 (Planctomycetota); 1 of 2 orthologous groups present.

- AsnB, Asparagine synthetase B (glutamine-hydrolyzing) (COG0367; EC 6.3.5.4): UC8_RS02995 (WP_068142741.1, 665 aa), UC8_RS03035 (WP_148080072.1, 683 aa), UC8_RS04565 (WP_068140655.1, 636 aa), UC8_RS04595 (WP_068140667.1, 660 aa), UC8_RS05725 (WP_068138420.1, 639 aa), UC8_RS15625 (WP_068131907.1, 442 aa), UC8_RS19285 (WP_315852491.1, 447 aa), UC8_RS28330 (WP_068142503.1, 642 aa)
  L-aspartate + L-glutamine + ATP + H2O = L-asparagine + L-glutamate + AMP + diphosphate + H(+)
Not found in this genome: AsnA (COG2502)
